# Riboflavin metabolism - Agrilus planipennis (emerald ash borer)
KEGG pathway apln00740
Organism: Agrilus planipennis (emerald ash borer) (Eukaryotes > Animals > Insects > Coleoptera)
The steps and any description are KEGG's general ones. This genome's genes are matched to them by orthology.
Class: Metabolism > Metabolism of cofactors and vitamins

[Reactions]
* Riboflavin => FMN. ATP + Riboflavin <=> ADP + FMN (R00549, EC 2.7.1.26). Catalysed by riboflavin kinase: 108742898.
* FMN => FAD. ATP + FMN <=> Diphosphate + FAD (R00161, EC 2.7.7.2). Catalysed by FAD synthetase: 112904769, 108745221.
* FMN => Riboflavin. FMN + H2O <=> Riboflavin + Orthophosphate (R00548, EC 3.1.3.2). Catalysed by low molecular weight phosphotyrosine protein phosphatase: 108744736, 112904829; lysosomal acid phosphatase: 108735885, 112904573, 108740634.
